One subsystem of EMBL GEMs Streptococcus halotolerans HTS9, a genome-scale metabolic model of Streptococcus halotolerans HTS9: 5 reactions and 4 genes.
The model file names no subsystems; reactions are grouped by the subsystem or pathway that their identifiers have in BiGG, VMH, KEGG or MetaCyc, so a group may be only a fragment of its pathway.

1. Acyl Carrier Protein Synthase, EC 3.6.1.-
   CoA + H2O => 2 H+ + Pantetheine 4'-phosphate + Adenosine 3',5'-bisphosphate  (cytosol)
   Genes: WP_062711006.1

2. Hydroxymethylpyrimidine kinase (CTP)
   4-Amino-5-hydroxymethyl-2-methylpyrimidine + CTP => 4-Amino-2-methyl-5-phosphomethylpyrimidine + CDP + H+  (cytosol)
   Genes: WP_062711416.1

3. Hydroxymethylpyrimidine kinase (UTP)
   4-Amino-5-hydroxymethyl-2-methylpyrimidine + UTP => 4-Amino-2-methyl-5-phosphomethylpyrimidine + H+ + UDP  (cytosol)
   Genes: WP_062711416.1

4. Hydroxymethylpyrimidine kinase (GTP)
   4-Amino-5-hydroxymethyl-2-methylpyrimidine + GTP => 4-Amino-2-methyl-5-phosphomethylpyrimidine + GDP + H+  (cytosol)
   Genes: WP_062711416.1

5. Phosphopantothenate-cysteine ligase, EC 6.3.2.5
   D-4'-Phosphopantothenate + CTP + L-Cysteine => N-((R)-4-Phosphopantothenoyl)-L-cysteine + CDP + H+ + Phosphate  (cytosol)
   Genes: WP_062708554.1 or WP_062708557.1

Genes: WP_062711006.1, WP_062711416.1, WP_062708554.1, WP_062708557.1

Subsystem: Vitamins and Cofactor Biosynthesis